Organism: Rattus norvegicus (translated from human by orthology)

Regulation collected from pathway and interaction resources:
Hnf1b (Hepatocyte nuclear factor 1-beta) induces transcription of [this gene product] [ExTRI, GEREDB, NTNU.Curated; PMID 19741195]
Binding partners, no direction known: A6I5C4 [DOMINO, SPIKE; PMID 17474147]; A6JK76 [HuRI, IntAct; PMID 25416956, 29892012]; D3ZNY7 [HuRI, IntAct; PMID 25416956, 29892012]; Grb2 [DOMINO, SPIKE; PMID 17474147]; Krtap10-1 [HuRI, IntAct; PMID 25416956, 29892012]; Krtap10-10l2 [HuRI, IntAct; PMID 25416956, 29892012]; Krtap10-1l1 [HuRI, IntAct; PMID 25416956, 29892012]; Krtap10-8l1 [HuRI, IntAct; PMID 25416956, 29892012]; Krtap10-9 [HuRI, IntAct; PMID 25416956, 29892012]; Nck1 [DOMINO, SPIKE; PMID 17474147]; Plcg1 [DOMINO, InnateDB, SPIKE; PMID 17474147]

Target: Slc23a1
Identifier: Q9WTW7
Protein name: Solute carrier family 23 member 1